Transcriptional misregulation in cancer - Crocuta crocuta (spotted hyena)
KEGG pathway ccru05202
Organism: Crocuta crocuta (spotted hyena) (Eukaryotes > Animals > Mammals > Carnivora)
The steps and any description are KEGG's general ones. This genome's genes are matched to them by orthology.
Only part of this genome's gene assignments is listed here.
Class: Human Diseases > Cancer: overview

Interactions and regulation (reference wiring, genes placed by orthology):
  Key: -> activation, -| inhibition, => induced expression, =| repressed expression, --- binding, -+- dissociation, ..> indirect effect, -/- lost interaction, ... state change.
  SP1 --- ZBTB17
  SPI1 => CD14; ITGAM; FCGR1A
  RXRA/RXRG --- PPARG
  SIN3A --- NCOR1
  NFKBIZ --- NFKB1/RELA

Genes:
  HPGD (144244376): 15-hydroxyprostaglandin dehydrogenase (NAD) [K00069; EC 1.1.1.141]
  FUT8 (144234035): glycoprotein 6-alpha-L-fucosyltransferase [K00717; EC 2.4.1.68]
  144228740: leukocyte elastase [K01327; EC 3.4.21.37]
  PLAT (144239080): tissue plasminogen activator [K01343; EC 3.4.21.68]
  PLAU (144243526): urokinase plasminogen activator [K01348; EC 3.4.21.73]
  144236277: matrix metalloproteinase-3 (stromelysin 1, progelatinase) [K01394; EC 3.4.24.17]
  WNT16 (144239228): wingless-type MMTV integration site family, member 16 [K01558]
  BAX (144217673): apoptosis regulator BAX [K02159]
  NFKB1 (144224662): nuclear factor NF-kappa-B p105 subunit [K02580]
  NGFR (144242103): tumor necrosis factor receptor superfamily member 16 [K02583]
  CD40 (144233338): tumor necrosis factor receptor superfamily member 5 [K03160]
  TRAF1 (144236284): TNF receptor-associated factor 1 [K03172]
  NTRK1 (144231589): neurotrophic tyrosine kinase receptor type 1 [K03176; EC 2.7.10.1]
  ETV7 (144224030): ETS translocation variant 6/7 [K03211]
  ETV6 (144225287): ETS translocation variant 6/7 [K03211]
  POLK (144228109): DNA polymerase kappa [K03511; EC 2.7.7.7]
  PDGFA (144227210): platelet-derived growth factor subunit A [K04359]
  ELK4 (144238297): ETS domain-containing protein Elk-4 [K04376]
  MYC (144232069): Myc proto-oncogene protein [K04377]
  IL1R2 (144219214): interleukin 1 receptor type II [K04387]
  TGFBR2 (144228822): TGF-beta receptor type-2 [K04388; EC 2.7.11.30]
  CD14 (144235257): monocyte differentiation antigen CD14 [K04391]
  GADD45G (144227652): growth arrest and DNA-damage-inducible protein [K04402]
  GADD45B (144228684): growth arrest and DNA-damage-inducible protein [K04402]
  GADD45A (144241745): growth arrest and DNA-damage-inducible protein [K04402]
  TP53 (144217086): tumor protein p53 [K04451]
  DDIT3 (144226213): DNA damage-inducible transcript 3 [K04452]
  MAX (144234036): Max protein [K04453]
  MEF2C (144237307): MADS-box transcription enhancer factor 2C [K04454]
  BCL2L1 (144235751): Bcl-2-like 1 (apoptosis regulator Bcl-X) [K04570]
  NCOR1 (144217166): nuclear receptor co-repressor 1 [K04650]
  SMAD1 (144224835): mothers against decapentaplegic homolog 1 [K04676]
  SP1 (144222804): transcription factor Sp1 [K04684]
  ATM (144242478): serine-protein kinase ATM [K04728; EC 2.7.11.1]
  RELA (144227977): transcription factor p65 [K04735]
  IL3 (144235317): interleukin 3 [K04736]
  IL2RB (144229950): interleukin 2 receptor beta [K05069]
  IGF1R (144230199): insulin-like growth factor 1 receptor [K05087; EC 2.7.10.1]
  CSF1R (144235465): macrophage colony-stimulating factor 1 receptor [K05090; EC 2.7.10.1]
  FLT3 (144216094): fms-related tyrosine kinase 3 [K05092; EC 2.7.10.1]
  FLT1 (144216123): FMS-like tyrosine kinase 1 [K05096; EC 2.7.10.1]
  MET (144224938): proto-oncogene tyrosine-protein kinase Met [K05099; EC 2.7.10.1]
  GRIA3 (144231074): glutamate receptor 3 [K05199]
  IL6 (144226285): interleukin 6 [K05405]
  CD86 (144234317): CD86 antigen [K05413]
  CSF2 (144235365): granulocyte-macrophage colony-stimulating factor [K05427]
  IGF1 (144238373): insulin-like growth factor 1 [K05459]
  PTK2 (144219889): focal adhesion kinase 1 [K05725; EC 2.7.10.2]
  PTCRA (144232191): pre T-cell antigen receptor alpha [K06056]
  HDAC1 (144231130): histone deacetylase 1/2 [K06067; EC 3.5.1.98]
  HDAC2 (144244701): histone deacetylase 1/2 [K06067; EC 3.5.1.98]
  ITGAM (144228496): integrin alpha M [K06461]
  FCGR1A (144216570): high affinity immunoglobulin gamma Fc receptor I [K06498]
  PROM1 (144220295): prominin 1 [K06532]
  ITGB7 (144222798): integrin beta 7 [K06590]
  CDKN1B (144225278): cyclin-dependent kinase inhibitor 1B [K06624]
  CDKN1A (144224071): cyclin-dependent kinase inhibitor 1A [K06625]
  CCNA1 (144222130): cyclin-A [K06627]
  CCNA2 (144237213): cyclin-A [K06627]
  MDM2 (144240788): E3 ubiquitin-protein ligase Mdm2 [K06643; EC 2.3.2.27]
  144244193: E3 ubiquitin-protein ligase Mdm2 [K06643; EC 2.3.2.27]
  144221930: immunoglobulin heavy chain [K06856]
  FOXO1 (144222110): forkhead box protein O1 [K07201]
  RUNX1 (144232650): runt-related transcription factor 1 [K08367]
  RXRA (144240326): retinoid X receptor alpha [K08524]
  RXRG (144228198): retinoid X receptor gamma [K08526]
  PPARG (144221158): peroxisome proliferator-activated receptor gamma [K08530]
  NR4A3 (144225015): nuclear receptor subfamily 4 group A member 3 [K08559]
  BMP2K (144236883): BMP2 inducible kinase [K08854; EC 2.7.11.1]
  ATF1 (144222756): activating transcription factor 1 [K09053]
  CEBPA (144223896): CCAAT/enhancer binding protein (C/EBP), alpha [K09055]
  TCF3 (144228762): transcription factor E2-alpha [K09063]
  TFE3 (144222460): transcription factor E3 [K09105]
  KMT2A (144242833): [histone H3]-lysine4 N-trimethyltransferase MLL1 [K09186; EC 2.1.1.354]
  PAX8 (144239437): paired box protein 8 [K09293]
  PAX3 (144218636): paired box protein 3/7 [K09381]
  PAX7 (144241241): paired box protein 3/7 [K09381]
  PAX5 (144225047): paired box protein 5 [K09383]
  ETV1 (144226305): ets translocation variant 1 [K09431]
  FLI1 (144225378): friend leukemia integration 1 transcription factor [K09436]
  SPI1 (144234146): transcription factor PU.1 [K09438]
  MITF (144236962): microphthalmia-associated transcription factor [K09455]
  TMPRSS2 (144243527): transmembrane protease serine 2 [K09633; EC 3.4.21.122]
  CXCL8 (144220146): interleukin 8 [K10030]
  CEBPB (144243297): CCAAT/enhancer binding protein (C/EBP), beta [K10048]
  RUNX1T1 (144237571): CBFA2/RNUX1 translocation partner 1 [K10053]
  PML (144216512): E3 SUMO-protein ligase PML [K10054; EC 2.3.2.-]
  ZBTB16 (144245120): zinc finger and BTB domain-containing protein 16 [K10055]
  JUP (144244035): junction plakoglobin [K10056]
  IGFBP3 (144233028): insulin-like growth factor-binding protein 3 [K10138]
  DDB2 (144234150): DNA damage-binding protein 2 [K10140]
  CCND2 (144227519): G1/S-specific cyclin-D2 [K10151]
  ZBTB17 (144241056): zinc finger and BTB domain-containing protein 17 [K10500]
  H3-3B (144223800): histone H3.3 [K11253]
  NSD2 (144220375): [histone H3]-lysine36 N-dimethyltransferase NSD2 [K11424; EC 2.1.1.357]
  DOT1L (144228721): [histone H3]-lysine79 N-trimethyltransferase [K11427; EC 2.1.1.360]
  144224329: lysine-specific demethylase 6A [K11447; EC 1.14.11.68]
  KDM6A (144235107): lysine-specific demethylase 6A [K11447; EC 1.14.11.68]
  JMJD1C (144243528): jumonji domain-containing protein 1C [K11449; EC 1.14.11.-]
  SIN3A (144216110): paired amphipathic helix protein Sin3a [K11644]
  FUS (144228497): RNA-binding protein FUS [K13098]
  BAK1 (144223972): Bcl-2 homologous antagonist/killer [K14021]
  NFKBIZ (144240525): NF-kappa-B inhibitor zeta [K14242]
  TAF15 (144219798): transcription initiation factor TFIID subunit 15 [K14651]
  MEN1 (144227941): menin [K14970]
  CCNT2 (144218052): cyclin T [K15188]
  CCNT1 (144222715): cyclin T [K15188]
  SLC45A3 (144238229): solute carrier family 45, member 3 [K15379]
  ETV5 (144223761): ets translocation variant 5 [K15593]
  KLF3 (144227327): krueppel-like factor 3 [K15605]
  PBX3 (144235057): pre-B-cell leukemia transcription factor 3 [K15610]
  LMO2 (144242527): rhombotin-2 [K15612]
  MEIS1 (144233464): homeobox protein Meis1 [K15613]
  EYA1 (144221976): eyes absent homolog 1 [K15616; EC 3.1.3.48]
  LDB1 (144218439): LIM domain-binding protein 1 [K15617]
  SS18L1 (144225606): protein SSXT [K15623]
  SS18 (144243061): protein SSXT [K15623]
  144222467: protein SSX [K15624]
  ASPSCR1 (144224593): tether containing UBX domain for GLUT4 [K15627]
  BIRC2 (144236114): baculoviral IAP repeat-containing protein 2/3 [K16060]
  144236414: baculoviral IAP repeat-containing protein 2/3 [K16060]
  ID2 (144220711): DNA-binding protein inhibitor ID2 [K17693]
  DUSP6 (144238410): dual specificity protein phosphatase 6 [K21946; EC 3.1.3.16, 3.1.3.48]
  HOXA11 (144240917): homeobox protein Hox-A11 [K21951]
